Transport, Inner Membrane in Ignavibacterium album JCM 16511
Subsystem of EMBL GEMs Ignavibacterium album JCM 16511, a genome-scale metabolic model of Ignavibacterium album JCM 16511. It holds 83 reactions and 16 genes.
The model file names no subsystems; reactions are grouped by the subsystem or pathway that their identifiers have in BiGG, VMH, KEGG or MetaCyc, so a group may be only a fragment of its pathway.

1. 1,2 diacylglycerol transport via flipping (periplasm to cytoplasm, n-C12:0)
   1,2-Diacyl-sn-glycerol (didodecanoyl, n-C12:0) [periplasm] → 1,2-Diacyl-sn-glycerol (didodecanoyl, n-C12:0) [cytosol]

2. 1,2 diacylglycerol transport via flipping (periplasm to cytoplasm, n-C14:0)
   1,2-Diacyl-sn-glycerol (ditetradecanoyl, n-C14:0) [periplasm] → 1,2-Diacyl-sn-glycerol (ditetradecanoyl, n-C14:0) [cytosol]

3. 1,2 diacylglycerol transport via flipping (periplasm to cytoplasm, n-C14:1)
   1,2-Diacyl-sn-glycerol (ditetradec-7-enoyl, n-C14:1) [periplasm] → 1,2-Diacyl-sn-glycerol (ditetradec-7-enoyl, n-C14:1) [cytosol]

4. 1,2 diacylglycerol transport via flipping (periplasm to cytoplasm, n-C16:0)
   1,2-Diacyl-sn-glycerol (dihexadecanoyl, n-C16:0) [periplasm] → 1,2-Diacyl-sn-glycerol (dihexadecanoyl, n-C16:0) [cytosol]

5. 1,2 diacylglycerol transport via flipping (periplasm to cytoplasm, n-C16:1)
   1,2-Diacyl-sn-glycerol (dihexadec-9-enoyl, n-C16:1) [periplasm] → 1,2-Diacyl-sn-glycerol (dihexadec-9-enoyl, n-C16:1) [cytosol]

6. 1,2 diacylglycerol transport via flipping (periplasm to cytoplasm, n-C18:0)
   1,2-Diacyl-sn-glycerol (dioctadecanoyl, n-C18:0) [periplasm] → 1,2-Diacyl-sn-glycerol (dioctadecanoyl, n-C18:0) [cytosol]

7. 1,2 diacylglycerol transport via flipping (periplasm to cytoplasm, n-C18:1)
   1,2-Diacyl-sn-glycerol (dioctadec-11-enoyl, n-C18:1) [periplasm] → 1,2-Diacyl-sn-glycerol (dioctadec-11-enoyl, n-C18:1) [cytosol]

8. 2-Acyl-sn-glycero-3-phosphoethanolamine (n-C12:0) transporter via facilitated diffusion (periplasm)
   2-Acyl-sn-glycero-3-phosphoethanolamine (n-C12:0) [periplasm] → 2-Acyl-sn-glycero-3-phosphoethanolamine (n-C12:0) [cytosol]

9. 2-Acyl-sn-glycero-3-phosphoethanolamine (n-C14:0) transporter via facilitated diffusion (periplasm)
   2-Acyl-sn-glycero-3-phosphoethanolamine (n-C14:0) [periplasm] → 2-Acyl-sn-glycero-3-phosphoethanolamine (n-C14:0) [cytosol]

10. 2-Acyl-sn-glycero-3-phosphoethanolamine (n-C14:1) transporter via facilitated diffusion (periplasm)
   2-Acyl-sn-glycero-3-phosphoethanolamine (n-C14:1) [periplasm] → 2-Acyl-sn-glycero-3-phosphoethanolamine (n-C14:1) [cytosol]

11. 2-Acyl-sn-glycero-3-phosphoethanolamine (n-C16:1) transporter via facilitated diffusion (periplasm)
   2-Acyl-sn-glycero-3-phosphoethanolamine (n-C16:1) [periplasm] → 2-Acyl-sn-glycero-3-phosphoethanolamine (n-C16:1) [cytosol]

12. 2-Acyl-sn-glycero-3-phosphoethanolamine (n-C18:1) transporter via facilitated diffusion (periplasm)
   2-Acyl-sn-glycero-3-phosphoethanolamine (n-C18:1) [periplasm] → 2-Acyl-sn-glycero-3-phosphoethanolamine (n-C18:1) [cytosol]

13. 2-Acyl-sn-glycero-3-phosphoglycerol (n-C12:0) transporter via facilitated diffusion (periplasm)
   2-Acyl-sn-glycero-3-phosphoglycerol (n-C12:0) [periplasm] → 2-Acyl-sn-glycero-3-phosphoglycerol (n-C12:0) [cytosol]

14. 2-Acyl-sn-glycero-3-phosphoglycerol (n-C14:0) transporter via facilitated diffusion (periplasm)
   2-Acyl-sn-glycero-3-phosphoglycerol (n-C14:0) [periplasm] → 2-Acyl-sn-glycero-3-phosphoglycerol (n-C14:0) [cytosol]

15. 2-Acyl-sn-glycero-3-phosphoglycerol (n-C14:1) transporter via facilitated diffusion (periplasm)
   2-Acyl-sn-glycero-3-phosphoglycerol (n-C14:1) [periplasm] → 2-Acyl-sn-glycero-3-phosphoglycerol (n-C14:1) [cytosol]

16. 2-Acyl-sn-glycero-3-phosphoglycerol (n-C16:0) transporter via facilitated diffusion (periplasm)
   2-Acyl-sn-glycero-3-phosphoglycerol (n-C16:0) [periplasm] → 2-Acyl-sn-glycero-3-phosphoglycerol (n-C16:0) [cytosol]

17. 2-Acyl-sn-glycero-3-phosphoglycerol (n-C16:1) transporter via facilitated diffusion (periplasm)
   2-Acyl-sn-glycero-3-phosphoglycerol (n-C16:1) [periplasm] → 2-Acyl-sn-glycero-3-phosphoglycerol (n-C16:1) [cytosol]

18. 2-Acyl-sn-glycero-3-phosphoglycerol (n-C18:0) transporter via facilitated diffusion (periplasm)
   2-Acyl-sn-glycero-3-phosphoglycerol (n-C18:0) [periplasm] → 2-Acyl-sn-glycero-3-phosphoglycerol (n-C18:0) [cytosol]

19. 2-Acyl-sn-glycero-3-phosphoglycerol (n-C18:1) transporter via facilitated diffusion (periplasm)
   2-Acyl-sn-glycero-3-phosphoglycerol (n-C18:1) [periplasm] → 2-Acyl-sn-glycero-3-phosphoglycerol (n-C18:1) [cytosol]

20. 2-oxobutanoate transport out via proton symport (periplasm)
   2-Oxobutanoate [cytosol] + H+ [cytosol] → H+ [periplasm] + 2-Oxobutanoate [periplasm]

21. Arsenite transporter via sodium antiport (periplasm)
   Arsenite [cytosol] + Sodium [periplasm] → Sodium [cytosol] + Arsenite [periplasm]
   Genes: WP_014561685.1

22. L-aspartate transport in via proton symport (periplasm)
   L-Aspartate [periplasm] + H+ [periplasm] → L-Aspartate [cytosol] + H+ [cytosol]
   Genes: WP_014559011.1

23. Cadmium (Cd+2) transport out via proton antiport (periplasm)
   Cadmium [cytosol] + H+ [periplasm] + Potassium [periplasm] → H+ [cytosol] + Potassium [cytosol] + Cadmium [periplasm]
   Genes: WP_014559440.1 and WP_014559733.1 and WP_014559734.1 and WP_014559735.1

24. Chitobiose transport via PEP:Pyr PTS (periplasm)
   Phosphoenolpyruvate [cytosol] + N,N'-diacetylchitobiose [periplasm] → Diacetylchitobiose-6-phosphate [cytosol] + Pyruvate [cytosol]
   Genes: WP_014560588.1

25. CO2 transporter via diffusion (periplasm)
   CO2 [periplasm] ⇌ CO2 [cytosol]
   Genes: none (spontaneous)

26. Cobalt transport out via proton antiporter (periplasm)
   Co2+ [cytosol] + H+ [periplasm] + Potassium [periplasm] → H+ [cytosol] + Potassium [cytosol] + Co2+ [periplasm]
   Genes: WP_014559440.1 and WP_014559733.1 and WP_014559734.1 and WP_014559735.1

27. L-cysteine export via facilitated transport
   L-Cysteine [cytosol] → L-Cysteine [periplasm]
   Genes: WP_041294200.1

28. Cytidine transport in via proton symport (periplasm)
   Cytidine [periplasm] + H+ [periplasm] ⇌ Cytidine [cytosol] + H+ [cytosol]

29. Fatty-acid--CoA ligase (isobutanoate transport via vectoral Co-A coupling)
   ATP [cytosol] + CoA [cytosol] + H+ [periplasm] + Isobutyrate [periplasm] → AMP [cytosol] + H+ [cytosol] + Diphosphate [cytosol] + Isobutyryl-CoA [cytosol]
   Genes: WP_014561337.1

30. Fatty-acid--CoA ligase (butanoate transport via vectoral Co-A coupling)
   ATP [cytosol] + CoA [cytosol] + Butyrate (n-C4:0) [periplasm] + H+ [periplasm] → AMP [cytosol] + Butanoyl-CoA [cytosol] + H+ [cytosol] + Diphosphate [cytosol]
   Genes: WP_014561337.1

31. Fatty-acid--CoA ligase (isovalerate transport via vectoral Co-A coupling)
   ATP [cytosol] + CoA [cytosol] + H+ [periplasm] + 3-Methylbutanoic acid [periplasm] → AMP [cytosol] + H+ [cytosol] + Diphosphate [cytosol] + Isovaleryl-CoA [cytosol]
   Genes: WP_014561337.1

32. Formaldehyde transport via diffusion (periplasm)
   Formaldehyde [periplasm] ⇌ Formaldehyde [cytosol]
   Genes: none (spontaneous)

33. Iron(II) transport out via antiport (periplasm)
   Fe2+ [cytosol] + H+ [periplasm] + Potassium [periplasm] → H+ [cytosol] + Potassium [cytosol] + Fe2+ [periplasm]
   Genes: WP_014559440.1 and WP_014559733.1 and WP_014559734.1 and WP_014559735.1

34. Enterochelin transport (secretion)
   Enterochelin [cytosol] + H+ [periplasm] → H+ [cytosol] + Enterochelin [periplasm]

35. L-glutamate transport via proton symport, reversible (periplasm)
   L-Glutamate [periplasm] + H+ [periplasm] ⇌ L-Glutamate [cytosol] + H+ [cytosol]
   Genes: WP_014559011.1

36. Glycerol transport via channel (periplasm)
   Glycerol [cytosol] ⇌ Glycerol [periplasm]
   Genes: none (spontaneous)

37. Guanosine transport in via proton symport (periplasm)
   Guanosine [periplasm] + H+ [periplasm] → Guanosine [cytosol] + H+ [cytosol]

38. H2O transport via diffusion (periplasm)
   H2O [periplasm] ⇌ H2O [cytosol]
   Genes: none (spontaneous)

39. L-isoleucine reversible transport via proton symport (periplasm)
   H+ [periplasm] + L-Isoleucine [periplasm] ⇌ H+ [cytosol] + L-Isoleucine [cytosol]

40. Na+/myo-inositol symporter (periplasm)
   Myo-Inositol [periplasm] + Sodium [periplasm] → Myo-Inositol [cytosol] + Sodium [cytosol]
   Genes: WP_014561421.1

41. KDO(2)-lipid IV A transport via ABC system (periplasm)
   ATP [cytosol] + H2O [cytosol] + KDO(2)-lipid IV(A) [cytosol] → ADP [cytosol] + H+ [cytosol] + Phosphate [cytosol] + KDO(2)-lipid IV(A) [periplasm]
   Genes: WP_014559233.1

42. Methanol reversible transport via diffusion (periplasm)
   Methanol [periplasm] ⇌ Methanol [cytosol]
   Genes: none (spontaneous)

43. Nickel transport out via antiport (periplasm)
   Nickel [cytosol] + H+ [periplasm] + Potassium [periplasm] → H+ [cytosol] + Potassium [cytosol] + Nickel [periplasm]
   Genes: WP_014559440.1 and WP_014559733.1 and WP_014559734.1 and WP_014559735.1

44. Oxalate:Formate antiporter (periplasm)
   Formate [cytosol] + Oxalate [periplasm] ⇌ Oxalate [cytosol] + Formate [periplasm]

45. Phosphatidate transport via ABC system (n-C12:0, periplasm)
   ATP [cytosol] + H2O [cytosol] + 1,2-didodecanoyl-sn-glycerol 3-phosphate [cytosol] → ADP [cytosol] + H+ [cytosol] + Phosphate [cytosol] + 1,2-didodecanoyl-sn-glycerol 3-phosphate [periplasm]
   Genes: WP_014559233.1

46. Phosphatidate transport via ABC system (n-C14:0, periplasm)
   ATP [cytosol] + H2O [cytosol] + 1,2-ditetradecanoyl-sn-glycerol 3-phosphate [cytosol] → ADP [cytosol] + H+ [cytosol] + Phosphate [cytosol] + 1,2-ditetradecanoyl-sn-glycerol 3-phosphate [periplasm]
   Genes: WP_014559233.1

47. Phosphatidate transport via ABC system (n-C14:1, periplasm)
   ATP [cytosol] + H2O [cytosol] + 1,2-ditetradec-7-enoyl-sn-glycerol 3-phosphate [cytosol] → ADP [cytosol] + H+ [cytosol] + Phosphate [cytosol] + 1,2-ditetradec-7-enoyl-sn-glycerol 3-phosphate [periplasm]
   Genes: WP_014559233.1

48. Phosphatidate transport via ABC system (n-C16:0, periplasm)
   ATP [cytosol] + H2O [cytosol] + 1,2-dihexadecanoyl-sn-glycerol 3-phosphate [cytosol] → ADP [cytosol] + H+ [cytosol] + Phosphate [cytosol] + 1,2-dihexadecanoyl-sn-glycerol 3-phosphate [periplasm]
   Genes: WP_014559233.1

49. Phosphatidate transport via ABC system (n-C16:1, periplasm)
   ATP [cytosol] + H2O [cytosol] + 1,2-dihexadec-9-enoyl-sn-glycerol 3-phosphate [cytosol] → ADP [cytosol] + H+ [cytosol] + Phosphate [cytosol] + 1,2-dihexadec-9-enoyl-sn-glycerol 3-phosphate [periplasm]
   Genes: WP_014559233.1

50. Phosphatidate transport via ABC system (n-C18:0, periplasm)
   ATP [cytosol] + H2O [cytosol] + 1,2-dioctadecanoyl-sn-glycerol 3-phosphate [cytosol] → ADP [cytosol] + H+ [cytosol] + Phosphate [cytosol] + 1,2-dioctadecanoyl-sn-glycerol 3-phosphate [periplasm]
   Genes: WP_014559233.1

51. Phosphatidate transport via ABC system (n-C18:1, periplasm)
   ATP [cytosol] + H2O [cytosol] + 1,2-dioctadec-11-enoyl-sn-glycerol 3-phosphate [cytosol] → ADP [cytosol] + H+ [cytosol] + Phosphate [cytosol] + 1,2-dioctadec-11-enoyl-sn-glycerol 3-phosphate [periplasm]
   Genes: WP_014559233.1

52. Phosphatidylethanolamine transport via ABC system (n-C12:0, periplasm)
   ATP [cytosol] + H2O [cytosol] + Phosphatidylethanolamine (didodecanoyl, n-C12:0) [cytosol] → ADP [cytosol] + H+ [cytosol] + Phosphate [cytosol] + Phosphatidylethanolamine (didodecanoyl, n-C12:0) [periplasm]
   Genes: WP_014559233.1

53. Phosphatidylethanolamine transport via ABC system (n-C14:0, periplasm)
   ATP [cytosol] + H2O [cytosol] + Phosphatidylethanolamine (ditetradecanoyl, n-C14:0) [cytosol] → ADP [cytosol] + H+ [cytosol] + Phosphate [cytosol] + Phosphatidylethanolamine (ditetradecanoyl, n-C14:0) [periplasm]
   Genes: WP_014559233.1

54. Phosphatidylethanolamine transport via ABC system (n-C14:1, periplasm)
   ATP [cytosol] + H2O [cytosol] + Phosphatidylethanolamine (ditetradec-7-enoyl, n-C14:1) [cytosol] → ADP [cytosol] + H+ [cytosol] + Phosphate [cytosol] + Phosphatidylethanolamine (ditetradec-7-enoyl, n-C14:1) [periplasm]
   Genes: WP_014559233.1

55. Phosphatidylethanolamine transport via ABC system (n-C16:0, periplasm)
   ATP [cytosol] + H2O [cytosol] + Phosphatidylethanolamine (dihexadecanoyl, n-C16:0) [cytosol] → ADP [cytosol] + H+ [cytosol] + Phosphate [cytosol] + Phosphatidylethanolamine (dihexadecanoyl, n-C16:0) [periplasm]
   Genes: WP_014559233.1

56. Phosphatidylethanolamine transport via ABC system (n-C16:1, periplasm)
   ATP [cytosol] + H2O [cytosol] + Phosphatidylethanolamine (dihexadec-9enoyl, n-C16:1) [cytosol] → ADP [cytosol] + H+ [cytosol] + Phosphate [cytosol] + Phosphatidylethanolamine (dihexadec-9enoyl, n-C16:1) [periplasm]
   Genes: WP_014559233.1

57. Phosphatidylethanolamine transport via ABC system (n-C18:0, periplasm)
   ATP [cytosol] + H2O [cytosol] + Phosphatidylethanolamine (dioctadecanoyl, n-C18:0) [cytosol] → ADP [cytosol] + H+ [cytosol] + Phosphate [cytosol] + Phosphatidylethanolamine (dioctadecanoyl, n-C18:0) [periplasm]
   Genes: WP_014559233.1

58. Phosphatidylethanolamine transport via ABC system (n-C18:1, periplasm)
   ATP [cytosol] + H2O [cytosol] + Phosphatidylethanolamine (dioctadec-11-enoyl, n-C18:1) [cytosol] → ADP [cytosol] + H+ [cytosol] + Phosphate [cytosol] + Phosphatidylethanolamine (dioctadec-11-enoyl, n-C18:1) [periplasm]
   Genes: WP_014559233.1

59. Phosphatidylglycerol transport via ABC system (n-C12:0, periplasm)
   ATP [cytosol] + H2O [cytosol] + Phosphatidylglycerol (didodecanoyl, n-C12:0) [cytosol] → ADP [cytosol] + H+ [cytosol] + Phosphate [cytosol] + Phosphatidylglycerol (didodecanoyl, n-C12:0) [periplasm]
   Genes: WP_014559233.1

60. Phosphatidylglycerol transport via ABC system (n-C14:0, periplasm)
   ATP [cytosol] + H2O [cytosol] + Phosphatidylglycerol (ditetradecanoyl, n-C14:0) [cytosol] → ADP [cytosol] + H+ [cytosol] + Phosphate [cytosol] + Phosphatidylglycerol (ditetradecanoyl, n-C14:0) [periplasm]
   Genes: WP_014559233.1

61. Phosphatidylglycerol transport via ABC system (n-C14:1, periplasm)
   ATP [cytosol] + H2O [cytosol] + Phosphatidylglycerol (ditetradec-7-enoyl, n-C14:1) [cytosol] → ADP [cytosol] + H+ [cytosol] + Phosphate [cytosol] + Phosphatidylglycerol (ditetradec-7-enoyl, n-C14:1) [periplasm]
   Genes: WP_014559233.1

62. Phosphatidylglycerol transport via ABC system (n-C16:0, periplasm)
   ATP [cytosol] + H2O [cytosol] + Phosphatidylglycerol (dihexadecanoyl, n-C16:0) [cytosol] → ADP [cytosol] + H+ [cytosol] + Phosphate [cytosol] + Phosphatidylglycerol (dihexadecanoyl, n-C16:0) [periplasm]
   Genes: WP_014559233.1

63. Phosphatidylglycerol transport via ABC system (n-C16:1, periplasm)
   ATP [cytosol] + H2O [cytosol] + Phosphatidylglycerol (dihexadec-9-enoyl, n-C16:1) [cytosol] → ADP [cytosol] + H+ [cytosol] + Phosphate [cytosol] + Phosphatidylglycerol (dihexadec-9-enoyl, n-C16:1) [periplasm]
   Genes: WP_014559233.1

64. Phosphatidylglycerol transport via ABC system (n-C18:0, periplasm)
   ATP [cytosol] + H2O [cytosol] + Phosphatidylglycerol (dioctadecanoyl, n-C18:0) [cytosol] → ADP [cytosol] + H+ [cytosol] + Phosphate [cytosol] + Phosphatidylglycerol (dioctadecanoyl, n-C18:0) [periplasm]
   Genes: WP_014559233.1

65. Phosphatidylglycerol transport via ABC system (n-C18:1, periplasm)
   ATP [cytosol] + H2O [cytosol] + Phosphatidylglycerol (dioctadec-11-enoyl, n-C18:1) [cytosol] → ADP [cytosol] + H+ [cytosol] + Phosphate [cytosol] + Phosphatidylglycerol (dioctadec-11-enoyl, n-C18:1) [periplasm]
   Genes: WP_014559233.1

66. Phosphatidylglycerophosphate transport via ABC system (n-C12:0, periplasm)
   ATP [cytosol] + H2O [cytosol] + Phosphatidylglycerophosphate (didodecanoyl, n-C12:0) [cytosol] → ADP [cytosol] + H+ [cytosol] + Phosphate [cytosol] + Phosphatidylglycerophosphate (didodecanoyl, n-C12:0) [periplasm]
   Genes: WP_014559233.1

67. Phosphatidylglycerophosphate transport via ABC system (n-C14:0, periplasm)
   ATP [cytosol] + H2O [cytosol] + Phosphatidylglycerophosphate (ditetradecanoyl, n-C14:0) [cytosol] → ADP [cytosol] + H+ [cytosol] + Phosphate [cytosol] + Phosphatidylglycerophosphate (ditetradecanoyl, n-C14:0) [periplasm]
   Genes: WP_014559233.1

68. Phosphatidylglycerophosphate transport via ABC system (n-C14:1, periplasm)
   ATP [cytosol] + H2O [cytosol] + Phosphatidylglycerophosphate (ditetradec-7-enoyl, n-C14:1) [cytosol] → ADP [cytosol] + H+ [cytosol] + Phosphate [cytosol] + Phosphatidylglycerophosphate (ditetradec-7-enoyl, n-C14:1) [periplasm]
   Genes: WP_014559233.1

69. Phosphatidylglycerophosphate transport via ABC system (n-C16:0, periplasm)
   ATP [cytosol] + H2O [cytosol] + Phosphatidylglycerophosphate (dihexadecanoyl, n-C16:0) [cytosol] → ADP [cytosol] + H+ [cytosol] + Phosphate [cytosol] + Phosphatidylglycerophosphate (dihexadecanoyl, n-C16:0) [periplasm]
   Genes: WP_014559233.1

70. Phosphatidylglycerophosphate transport via ABC system (n-C16:1, periplasm)
   ATP [cytosol] + H2O [cytosol] + Phosphatidylglycerophosphate (dihexadec-9-enoyl, n-C16:1) [cytosol] → ADP [cytosol] + H+ [cytosol] + Phosphate [cytosol] + Phosphatidylglycerophosphate (dihexadec-9-enoyl, n-C16:1) [periplasm]
   Genes: WP_014559233.1

71. Phosphatidylglycerophosphate transport via ABC system (n-C18:0, periplasm)
   ATP [cytosol] + H2O [cytosol] + Phosphatidylglycerophosphate (dioctadecanoyl, n-C18:0) [cytosol] → ADP [cytosol] + H+ [cytosol] + Phosphate [cytosol] + Phosphatidylglycerophosphate (dioctadecanoyl, n-C18:0) [periplasm]
   Genes: WP_014559233.1

72. Phosphatidylglycerophosphate transport via ABC system (n-C18:1, periplasm)
   ATP [cytosol] + H2O [cytosol] + Phosphatidylglycerophosphate (dioctadec-11-enoyl, n-C18:1) [cytosol] → ADP [cytosol] + H+ [cytosol] + Phosphate [cytosol] + Phosphatidylglycerophosphate (dioctadec-11-enoyl, n-C18:1) [periplasm]
   Genes: WP_014559233.1

73. Inorganic diphosphatase (one proton translocation) (periplasm), EC 3.6.1.1
   H2O [cytosol] + Diphosphate [cytosol] → 2 Phosphate [cytosol] + H+ [periplasm]
   Genes: WP_014559462.1

74. H+/Propionate symporter (periplasm)
   H+ [periplasm] + Propionate (n-C3:0) [periplasm] → H+ [cytosol] + Propionate (n-C3:0) [cytosol]

75. L-Prolinylglycine (Pro-Gly) transport via ABC system (periplasm)
   ATP [cytosol] + H2O [cytosol] + L-Prolinylglycine [periplasm] → ADP [cytosol] + H+ [cytosol] + Phosphate [cytosol] + L-Prolinylglycine [cytosol]

76. Uridine transport in via proton symport (periplasm)
   H+ [periplasm] + Uridine [periplasm] ⇌ H+ [cytosol] + Uridine [cytosol]

77. Zinc transport out via antiport (periplasm)
   Zinc [cytosol] + H+ [periplasm] + Potassium [periplasm] → H+ [cytosol] + Potassium [cytosol] + Zinc [periplasm]
   Genes: WP_014559440.1 and WP_014559733.1 and WP_014559734.1 and WP_014559735.1

78. Arsenate reversible transport via symport (periplasm)
   H+ [periplasm] + Arsenate [periplasm] ⇌ Arsenate [cytosol] + H+ [cytosol]
   Genes: WP_014561458.1

79. Arsenate transporter via sodium antiport (periplasm)
   Arsenate [cytosol] + Sodium [periplasm] → Sodium [cytosol] + Arsenate [periplasm]
   Genes: WP_014561685.1

80. D-arabinose transport via proton symport (periplasm)
   H+ [periplasm] + D Arabinose [periplasm] → H+ [cytosol] + D Arabinose [cytosol]

81. D-arabinose transport via proton antiport (periplasm)
   H+ [periplasm] + D Arabinose [cytosol] → H+ [cytosol] + D Arabinose [periplasm]
   Genes: WP_014560042.1

82. Indole transport via proton symport, irreversible (periplasm)
   H+ [cytosol] + Indole [cytosol] → H+ [periplasm] + Indole [periplasm]
   Genes: WP_014561696.1 or (WP_014559088.1 and WP_014561696.1)

83. Indole transport via proton symport, reversible (periplasm)
   H+ [periplasm] + Indole [periplasm] ⇌ H+ [cytosol] + Indole [cytosol]